EMBL GEMs Mycoplasma fermentans M64: Butanoate metabolism
Organism: Mycoplasma fermentans M64
3 reactions and 1 gene.
The model file names no subsystems; reactions are grouped by the subsystem or pathway that their identifiers have in BiGG, VMH, KEGG or MetaCyc, so a group may be only a fragment of its pathway.

1. Butyrate kinase, EC 2.7.2.7
   ATP + Butyrate (n-C4:0) => ADP + Butanoyl phosphate  (cytosol)

2. Phosphate butyryltransferase, EC 2.3.1.19
   Butanoyl-CoA + Phosphate <=> CoA + Butanoyl phosphate  (cytosol)
   Genes: WP_013526713.1

3. HCO3 equilibration reaction, EC 4.2.1.1
   CO2 + H2O <=> H+ + Bicarbonate  (cytosol)
   Genes: none (spontaneous)